Peptidoglycan biosynthesis in Qipengyuania marisflavi

Class: Cell wall biogenesis. Proteins placed by automatic annotation (unreviewed entries).

Member: D-alanine--D-alanine ligase (EC 6.3.2.4). Genes: ddl (FEV51_05280, A0A5S3P6F7)
  2 D-alanine + ATP = D-alanyl-D-alanine + ADP + phosphate + H(+) [RHEA:11224]
Member: UDP-N-acetylmuramate dehydrogenase (EC 1.3.1.98). Genes: murB (FEV51_05275, A0A5S3P6N7)
  UDP-N-acetyl-alpha-D-muramate + NADP(+) = UDP-N-acetyl-3-O-(1-carboxyvinyl)-alpha-D-glucosamine + NADPH + H(+) [RHEA:12248]
Member: glutamate racemase (EC 5.1.1.3). Genes: murI (FEV51_03610, A0A5S3PAH5)
  L-glutamate = D-glutamate [RHEA:12813]
Member: UDP-N-acetylmuramoyl-L-alanine--D-glutamate ligase (EC 6.3.2.9). Genes: murD (FEV51_05255, A0A5S3P6G5)
  UDP-N-acetyl-alpha-D-muramoyl-L-alanine + D-glutamate + ATP = UDP-N-acetyl-alpha-D-muramoyl-L-alanyl-D-glutamate + ADP + phosphate + H(+) [RHEA:16429]
Member: UDP-N-acetylglucosamine 1-carboxyvinyltransferase (EC 2.5.1.7). Genes: murA (FEV51_08610, A0A5S3P5L2)
  phosphoenolpyruvate + UDP-N-acetyl-alpha-D-glucosamine = UDP-N-acetyl-3-O-(1-carboxyvinyl)-alpha-D-glucosamine + phosphate [RHEA:18681]
Member: UDP-N-acetylmuramate--L-alanine ligase (EC 6.3.2.8). Genes: murC (FEV51_05270, A0A5S3PYD0)
  UDP-N-acetyl-alpha-D-muramate + L-alanine + ATP = UDP-N-acetyl-alpha-D-muramoyl-L-alanine + ADP + phosphate + H(+) [RHEA:23372]
Member: UDP-N-acetylmuramoyl-L-alanyl-D-glutamate--2,6-diaminopimelate ligase (EC 6.3.2.13). Genes: murE (FEV51_05240, A0A5S3P6K1)
  UDP-N-acetyl-alpha-D-muramoyl-L-alanyl-D-glutamate + meso-2,6-diaminopimelate + ATP = UDP-N-acetyl-alpha-D-muramoyl-L-alanyl-gamma-D-glutamyl-meso-2,6-diaminopimelate + ADP + phosphate + H(+) [RHEA:23676]
Member: peptidoglycan glycosyltransferase (EC 2.4.99.28). Genes: FEV51_10115 (A0A5S3P4Z2), mtgA (FEV51_04675, A0A5S3P655), FEV51_05875 (A0A5S3P6Q0), FEV51_06065 (A0A5S3P6T6), rodA (FEV51_01175, A0A5S3P8R2), FEV51_02075 (A0A5S3PEK6)
  [GlcNAc-(1->4)-Mur2Ac(oyl-L-Ala-gamma-D-Glu-L-Lys-D-Ala-D-Ala)](n)-di-trans,octa-cis-undecaprenyl diphosphate + beta-D-GlcNAc-(1->4)-Mur2Ac(oyl-L-Ala-gamma-D-Glu-L-Lys-D-Ala-D-Ala)-di-trans,octa-cis-undecaprenyl diphosphate = [GlcNAc-(1->4)-Mur2Ac(oyl-L-Ala-gamma-D-Glu-L-Lys-D-Ala-D-Ala)](n+1)-di-trans,octa-cis-undecaprenyl diphosphate + di-trans,octa-cis-undecaprenyl diphosphate + H(+) [RHEA:23708]
Member: UDP-N-acetylmuramoyl-tripeptide--D-alanyl-D-alanine ligase (EC 6.3.2.10). Genes: murF (FEV51_05245, A0A5S3P6E7)
  D-alanyl-D-alanine + UDP-N-acetyl-alpha-D-muramoyl-L-alanyl-gamma-D-glutamyl-meso-2,6-diaminopimelate + ATP = UDP-N-acetyl-alpha-D-muramoyl-L-alanyl-gamma-D-glutamyl-meso-2,6-diaminopimeloyl-D-alanyl-D-alanine + ADP + phosphate + H(+) [RHEA:28374]
Member: phospho-N-acetylmuramoyl-pentapeptide-transferase (EC 2.7.8.13). Genes: mraY (FEV51_05250, A0A5S3P707)
  UDP-N-acetyl-alpha-D-muramoyl-L-alanyl-gamma-D-glutamyl-meso-2,6-diaminopimeloyl-D-alanyl-D-alanine + di-trans,octa-cis-undecaprenyl phosphate = di-trans,octa-cis-undecaprenyl diphospho-N-acetyl-alpha-D-muramoyl-L-alanyl-D-glutamyl-meso-2,6-diaminopimeloyl-D-alanyl-D-alanine + UMP [RHEA:28386]
Member: undecaprenyldiphospho-muramoylpentapeptide beta-N-acetylglucosaminyltransferase (EC 2.4.1.227). Genes: murG (FEV51_05265, A0A5S3P6Q5)
  di-trans,octa-cis-undecaprenyl diphospho-N-acetyl-alpha-D-muramoyl-L-alanyl-D-glutamyl-meso-2,6-diaminopimeloyl-D-alanyl-D-alanine + UDP-N-acetyl-alpha-D-glucosamine = di-trans,octa-cis-undecaprenyl diphospho-[N-acetyl-alpha-D-glucosaminyl-(1->4)]-N-acetyl-alpha-D-muramoyl-L-alanyl-D-glutamyl-meso-2,6-diaminopimeloyl-D-alanyl-D-alanine + UDP + H(+) [RHEA:31227]
Other members. Genes: murJ (FEV51_12270, A0A5S3NZA7), FEV51_12175 (A0A5S3P1W3), FEV51_09935 (A0A5S3P332), FEV51_05470 (A0A5S3P6I9), FEV51_01605 (A0A5S3PAD5), FEV51_00670 (A0A5S3Q276)
